EMBL GEMs Azoarcus toluclasticus ATCC 700605 MF63: Glycine, serine, alanine, and threonine metabolism
Organism: Azoarcus toluclasticus ATCC 700605 MF63
3 reactions and 3 genes.
The model file names no subsystems; reactions are grouped by the subsystem or pathway that their identifiers have in BiGG, VMH, KEGG or MetaCyc, so a group may be only a fragment of its pathway.

1. HSDx, EC 1.1.1.3
   L-Homoserine + Nicotinamide adenine dinucleotide <=> L-Aspartate 4-semialdehyde + H+ + Nicotinamide adenine dinucleotide - reduced  (cytosol)
   Genes: WP_018992482.1

2. L-allo-Threonine Aldolase, EC 4.1.2.5
   L-Allo-threonine => Acetaldehyde + Glycine  (cytosol)
   Genes: WP_018988470.1 or WP_018992450.1

3. Threonine aldolase, EC 4.1.2.5
   L-Threonine => Acetaldehyde + Glycine  (cytosol)
   Genes: WP_018988470.1 or WP_018992450.1